# RNA processing > pre-mRNA splicing > spliceosome-associated non-snRNP factor activities > splicing factor (PTB)

Organism: Triticum aestivum
Source: MapMan bin assignment (PLAZA 5.0)

Genes assigned to this bin (9):
- LOC123061506 (polypyrimidine tract-binding protein homolog 1)
- LOC123070150 (polypyrimidine tract-binding protein homolog 1)
- LOC123154346 (polypyrimidine tract-binding protein homolog 1)
- LOC123078586 (polypyrimidine tract-binding protein homolog 1)
- LOC123097400 (polypyrimidine tract-binding protein homolog 1)
- LOC123091964 (polypyrimidine tract-binding protein homolog 1)
- LOC123160611 (polypyrimidine tract-binding protein homolog 1)
- LOC123168850 (polypyrimidine tract-binding protein homolog 1)
- LOC123085922 (polypyrimidine tract-binding protein homolog 1)

Identifier: 16.2.6.7
Parent bin: RNA processing > pre-mRNA splicing > spliceosome-associated non-snRNP factor activities
